Organism: Oryza sativa ssp. indica
Source: MapMan bin assignment (PLAZA 5.0)

SUN-WIP complex (5):
OsR498G0100623200.01, OsR498G0408743600.01, OsR498G0510224000.01, OsR498G0816389800.01, OsR498G0917697600.01

Myosin-SUN-WIP adaptor (2):
OsR498G0100494400.01, OsR498G0510123000.01

MapMan bin: Cytoskeleton organisation > nuclear dynamics > nuclear movement
Identifier: 20.4.2
Parent bin: Cytoskeleton organisation > nuclear dynamics
Child terms with annotated genes: Cytoskeleton organisation > nuclear dynamics > nuclear movement > SUN-WIP cytoskeleton-nucleoskeleton-linker complex (5); Cytoskeleton organisation > nuclear dynamics > nuclear movement > myosin-SUN-WIP adaptor (WIT) (2)
